Pathway: Peroxisome - Cyanobacterium aponinum
KEGG pathway can04146
Organism: Cyanobacterium aponinum (Prokaryotes > Bacteria > Cyanobacteriota > Cyanobacterium)
Projected from a reference pathway through KEGG orthologs, so not all of it need apply to this organism.
Class: Cellular Processes > Transport and catabolism

Peroxisomes are essential organelles that play a key role in redox signalling and lipid homeostasis. They contribute to many crucial metabolic processes such as fatty acid oxidation, biosynthesis of ether lipids and free radical detoxification. The biogenesis of peroxisomes starts with the early peroxins PEX3, PEX16 and PEX19 and proceeds via several steps. The import of membrane proteins into peroxisomes needs PEX19 for recognition, targeting and insertion via docking at PEX3. Matrix proteins in the cytosol are recognized by peroxisomal targeting signals (PTS) and transported to the docking complex at the peroxisomal membrane. Peroxisomes' deficiencies lead to severe and often fatal inherited peroxisomal disorders (PD). PDs are usually classified in two groups. The first group is disorders of peroxisome biogenesis which include Zellweger syndrome, and the second group is single peroxisomal enzyme deficiencies.

## Genes
- Cyan10605_0684: Long-chain-fatty-acid--CoA ligase [K01897; EC 6.2.1.3]
- Cyan10605_1881: isocitrate dehydrogenase (NADP) [K00031; EC 1.1.1.42]
- Cyan10605_2057: Superoxide dismutase [K04564; EC 1.15.1.1]
